# Protein homeostasis > protein repair

Organism: Dioscorea dumetorum
Source: MapMan bin assignment (PLAZA 5.0)

Protein homeostasis > protein repair > protein-L-isoaspartate methyltransferase (2):
- DDU556G0495
- DDU702G0017

Identifier: 19.5
Parent bin: Protein homeostasis
Child terms with annotated genes: Protein homeostasis > protein repair > protein-L-isoaspartate methyltransferase (2)
